L-threonine biosynthesis in Enterococcus saccharolyticus subsp. saccharolyticus ATCC 43076

Class: Amino-acid biosynthesis. Proteins placed by automatic annotation (unreviewed entries).

Sub-pathway: L-threonine from L-aspartate
Step 1 of 5: aspartate kinase (EC 2.7.2.4). Genes: OMQ_00560 (S0JAG5)
  L-aspartate + ATP = 4-phospho-L-aspartate + ADP [RHEA:23776]
Step 2 of 5: aspartate-semialdehyde dehydrogenase (EC 1.2.1.11). Genes: asd (OMQ_02109, S0J0L0)
  L-aspartate 4-semialdehyde + phosphate + NADP(+) = 4-phospho-L-aspartate + NADPH + H(+) [RHEA:24284]
Step 3 of 5: homoserine dehydrogenase (EC 1.1.1.3). Genes: OMQ_00840 (S0NS02)
  L-homoserine + NADP(+) = L-aspartate 4-semialdehyde + NADPH + H(+) [RHEA:15761]
Step 4 of 5: homoserine kinase (EC 2.7.1.39). Genes: thrB (OMQ_00841, S0JT97)
  L-homoserine + ATP = O-phospho-L-homoserine + ADP + H(+) [RHEA:13985]
